Organism: Triticum dicoccoides
Source: MapMan bin assignment (PLAZA 5.0)

Genes assigned to this bin (2):
- TRIDC5BG051650
- LOC119302623 (transcription initiation factor IIB)

MapMan bin: RNA biosynthesis > RNA polymerase II-dependent transcription > transcription initiation > basal transcription factor (TFIIb)
Identifier: 15.3.3.2
Parent bin: RNA biosynthesis > RNA polymerase II-dependent transcription > transcription initiation
